Cell cycle organisation > DNA replication > elongation > DNA polymerase delta complex > component POLD3
Populus trichocarpa, MapMan bin assignment (PLAZA 5.0)

Identifier: 13.2.3.2.3
Parent bin: Cell cycle organisation > DNA replication > elongation > DNA polymerase delta complex

Genes assigned to this bin (1):
- LOC18095449 (uncharacterized LOC18095449)
